# Exopolysaccharide biosynthesis - Sphingomonas naphthae
KEGG pathway snap00543
Organism: Sphingomonas naphthae (Prokaryotes > Bacteria > Alphaproteobacteria > Sphingomonas)
Derived from the reference map by orthology, which does not show that the pathway is active here.
Class: Metabolism > Glycan biosynthesis and metabolism

Genes:
- PQ455_18760: WcaI family glycosyltransferase [K03208]
- PQ455_18025: putative colanic acid biosynthesis acetyltransferase [K03818; EC 2.3.1.-]
- PQ455_09105: MBOAT family protein [K19294]
- PQ455_05655: serine acetyltransferase [K00640; EC 2.3.1.30]
- PQ455_09435: serine O-acetyltransferase [K00640; EC 2.3.1.30]
- PQ455_09495: glycosyltransferase family 2 protein [K16557; EC 2.4.-.-]
- PQ455_09490: hypothetical protein [K16558; EC 2.-.-.-]
- PQ455_09575: acyltransferase [K16568]
- PQ455_09485: glycosyltransferase [K16564; EC 2.4.-.-]
